# Galactose Metabolism (SMP0087225, PW088244)

Organism: Bos taurus
Category: Metabolite Pathway / Metabolic
Propagated by homology from SMP0000043

## Summary
This pathway depicts the conversion of galactose into glucose, lactose, and other sugar intermediates that may be used for a range of metabolic process. Dietary sources of galactose are numerous, but some of the primary sources in the human diet can be found in milk and milk derivative products. This is because during digestion milk sugars and lactose are hydrolyzed into their molecular constituents (e.g. base monosaccharides). In milk, such monosaccharides include glucose and galactose. The metabolism of the sugar Galactose is occurs almost entirely in the liver, and its metabolism is the consequence of three steps or reactions. First, the phosphorylation of galactose is induced by a special enzyme with the predictable name, galactokinase, and produces galactose 1-phosphate. Second, this biproduct and a second molecule, UDP-glucose, undergo a reaction which leads to the formation of UDP-galactose and glucose 1-phosphate. Thus, this reaction produces 1 molecule of glucose 1-phosphate per molecule of galactose. This is mediated by the enzyme galactose-1-phosphate uridylyltransferase (GALT). The resulting UDP-galactose undergoes epimerization to form UDP-glucose via the enzyme UDP-galactose-4 epimerase (GALE). The UDP-glucose can be used in glucuronidation reactions and other pentose interconversions. In a reaction shared with other pathways, glucose 1-phosphate can be converted into glucose 6-phosphate. There are other pathways associated with galactose metabolism. For instance, galactose can be converted into UDP-glucose by the sequential activities of GALK, UDP-glucose pyrophosphorylase 2 (UGP2), and GALE. Galactose can also be reduced to galactitol by NADPH-dependent aldose reductase. Also shown in this pathway is the conversion of glucose to galactose vis a vis a different process to the ones described earlier. This pathway, called hexoneogenesis, allows mammary glands to produce galactose. It should be noted however, that despite the existence of this pathway of galactose production, the vast majority of galactose in breast milk is actually the result of direct uptake up from the blood, whereas only a small fraction, ~35%, is the result of this de novo process hexoneogenesis. Also depicted in this pathway are the conversions of other dietary di and tri-saccharides (raffinose, manninotriose, melibiose, stachyose) into galactose, glucose and fructose as well as and dietary sugar alcohols (melibitol, galactinol, galactosylglycerol) into sorbitol, myo-inositol, and glycerol.

## Reactions and transport
1. Stachyose => D-Galactose + Raffinose; enzyme: Alpha-N-acetylgalactosaminidase (NAGA); EC 3.2.1.22; in Lysosome
2. Raffinose => Sucrose + D-Galactose; enzyme: Alpha-N-acetylgalactosaminidase (NAGA); EC 3.2.1.22; in Lysosome
3. Water + Sucrose => D-Galactose + D-Fructose; enzyme: Lysosomal alpha-glucosidase (GAA); EC 3.2.1.20; in Lysosome
4. D-Galactose + Glycerol <=> Galactosylglycerol; enzyme: Alpha-N-acetylgalactosaminidase (NAGA); EC 3.2.1.22; in Lysosome
5. myo-Inositol + D-Galactose <=> Galactinol; enzyme: Alpha-N-acetylgalactosaminidase (NAGA); EC 3.2.1.22; in Lysosome
6. D-Mannose + D-Galactose <=> Epimelibiose; enzyme: Alpha-N-acetylgalactosaminidase (NAGA); EC 3.2.1.22; in Lysosome
7. D-Galactose + Sorbitol <=> Melibiitol; enzyme: Alpha-N-acetylgalactosaminidase (NAGA); EC 3.2.1.22; in Lysosome
8. D-Galactose + Adenosine triphosphate => Adenosine diphosphate + Galactose 1-phosphate; enzyme: Galactokinase (GALK1); EC 2.7.1.6
9. α-D-Glucose + D-Galactose => Water + α-Lactose; enzyme: Lactase (LCT)
10. α-Lactose + Water => 2 D-Galactose; EC 3.2.1.23; in Lysosome
11. D-Galactose + NAD => Galactitol + NADH; enzyme: Aldose reductase (AKR1B1); EC 1.1.1.21; in Lysosome
12. α-Lactose => D-Galactose + Melibiose; enzyme: Alpha-N-acetylgalactosaminidase (NAGA); EC 3.2.1.22; in Lysosome
13. Melibiose => 2 D-Galactose; enzyme: Alpha-N-acetylgalactosaminidase (NAGA); EC 3.2.1.22; in Lysosome
14. α-D-Glucose + Adenosine triphosphate => Adenosine diphosphate + Glucose 6-phosphate; enzyme: Hexokinase-1 (HK1); EC 2.7.1.2
15. Uridine diphosphategalactose => Galactinol
16. α-D-Glucose + Adenosine triphosphate => Adenosine diphosphate + Glucose 6-phosphate; enzyme: Hexokinase-1 (HK1); EC 2.7.1.1
17. α-D-Glucose + Phosphate => Water + Glucose 6-phosphate; enzyme: Glucose-6-phosphatase (G6PC1); EC 3.1.3.9
18. Uridine diphosphategalactose => Uridine diphosphate glucose; enzyme: UDP-glucose 4-epimerase (GALE)
19. Uridine diphosphate glucose + Pyrophosphate => Glucose 1-phosphate + Uridine triphosphate; enzyme: UTP--glucose-1-phosphate uridylyltransferase (UGP2); EC 2.7.7.9
20. Glucose 1-phosphate => Glucose 6-phosphate; enzyme: Phosphoglucomutase-1 (PGM1); EC 5.4.2.2
21. Glucose 1-phosphate + Uridine diphosphategalactose => Uridine diphosphate glucose + Galactose 1-phosphate; enzyme: Galactose-1-phosphate uridylyltransferase (GALT); EC 2.7.7.12
22. D-Glucose + Uridine diphosphategalactose => Uridine 5'-diphosphate + α-Lactose; enzyme: Beta-1,4-galactosyltransferase 1 (B4GALT1)
23. Water + Galactan => 2 D-Galactose; EC 3.2.1.23

## Linked pathways
Intestinal Microflora via Galactinol; Amino Sugar Metabolism (SMP0000045) via Sucrose; Glycolysis (SMP0000040) via Glucose 6-phosphate; Fructose and Mannose Degradation (SMP0000064) via α-D-Glucose

## Proteins
Beta-1,4-galactosyltransferase 1 (B4GALT1, Q8MIG0); Lactase (LCT, E1BK89); Alpha-N-acetylgalactosaminidase (NAGA, Q58DH9); Lysosomal alpha-glucosidase (GAA, Q9MYM4); Glucose-6-phosphatase (G6PC1, Q29RU6); Hexokinase-1 (HK1, P27595); Phosphoglucomutase-1 (PGM1, Q08DP0); UTP--glucose-1-phosphate uridylyltransferase (UGP2, Q17QU0); UDP-glucose 4-epimerase (GALE, F2Z4C3); Galactokinase (GALK1, Q1JP66); Galactose-1-phosphate uridylyltransferase (GALT, F1MQ04); Aldose reductase (AKR1B1, P16116)

## Metabolites
Adenosine diphosphate; Adenosine triphosphate; D-Fructose; D-Galactose; D-Glucose; D-Mannose; Epimelibiose; Galactan; Galactinol; Galactitol; Galactose 1-phosphate; Galactosylglycerol; Glucose 1-phosphate; Glucose 6-phosphate; Glycerol; Melibiitol; Melibiose; NAD; NADH; Phosphate; Pyrophosphate; Raffinose; Sorbitol; Stachyose; Sucrose; Uridine 5'-diphosphate; Uridine diphosphate glucose; Uridine diphosphategalactose; Uridine triphosphate; Water; myo-Inositol; α-D-Glucose; α-Lactose

## References
PMID 16305752, PMID 10723725, PMID 2105951, PMID 19393038, PMID 2502398, PMID 2419911, PMID 3014508, PMID 11282978, PMID 8407878, PMID 2719857, PMID 1783373